Carbon fixation in photosynthetic organisms - Jannaschia sp. CCS1
KEGG pathway jan00710
Organism: Jannaschia sp. CCS1 (Prokaryotes > Bacteria > Alphaproteobacteria > Jannaschia)
Derived from the reference map by orthology, which does not show that the pathway is active here.
Class: Metabolism > Energy metabolism

[CAM (Crassulacean acid metabolism), light (module M00169, complete in this genome)]
1) (S)-Malate <=> Pyruvate + CO2. (S)-Malate + NADP+ <=> Pyruvate + CO2 + NADPH + H+ (R00216, EC 1.1.1.40). Catalysed by malate dehydrogenase (oxaloacetate-decarboxylating)(NADP+): Jann_0210, Jann_2989.
2) Pyruvate => Phosphoenolpyruvate. ATP + Pyruvate + Orthophosphate <=> AMP + Phosphoenolpyruvate + Diphosphate (R00206, EC 2.7.9.1). Catalysed by pyruvate, orthophosphate dikinase: Jann_2730.

[Reductive pentose phosphate cycle (Calvin cycle) (module M00165, partly present)]
1) CO2 + D-Ribulose 1,5-bisphosphate => 3-Phospho-D-glycerate. Reaction R00024. No gene is listed for this step.
2) 3-Phospho-D-glycerate => 3-Phospho-D-glyceroyl phosphate. ATP + 3-Phospho-D-glycerate <=> ADP + 3-Phospho-D-glyceroyl phosphate (R01512, EC 2.7.2.3). Catalysed by phosphoglycerate kinase: Jann_1694.
3) 3-Phospho-D-glyceroyl phosphate => D-Glyceraldehyde 3-phosphate. D-Glyceraldehyde 3-phosphate + Orthophosphate + NAD+ <=> 3-Phospho-D-glyceroyl phosphate + NADH + H+ (R01061, EC 1.2.1.12). Catalysed by glyceraldehyde 3-phosphate dehydrogenase (phosphorylating): Jann_1695, Jann_1698, Jann_3828.
4) D-Glyceraldehyde 3-phosphate <=> Glycerone phosphate (R01015, EC 5.3.1.1). Catalysed by triosephosphate isomerase (TIM): Jann_1733.
5) D-Glyceraldehyde 3-phosphate + Glycerone phosphate => D-Fructose 1,6-bisphosphate. D-Fructose 1,6-bisphosphate <=> Glycerone phosphate + D-Glyceraldehyde 3-phosphate (R01068, EC 4.1.2.13). Catalysed by fructose-bisphosphate aldolase, class I: Jann_1693; fructose-bisphosphate aldolase, class II: Jann_1417.
6) D-Fructose 1,6-bisphosphate => D-Fructose 6-phosphate. D-Fructose 1,6-bisphosphate + H2O <=> D-Fructose 6-phosphate + Orthophosphate (R00762, EC 3.1.3.11). Catalysed by fructose-1,6-bisphosphatase II / sedoheptulose-1,7-bisphosphatase: Jann_3000.
7) D-Fructose 6-phosphate + D-Glyceraldehyde 3-phosphate <=> D-Erythrose 4-phosphate + D-Xylulose 5-phosphate (R01067, EC 2.2.1.1). Catalysed by transketolase: Jann_1700.
8) D-Erythrose 4-phosphate + Glycerone phosphate => Sedoheptulose 1,7-bisphosphate. Sedoheptulose 1,7-bisphosphate <=> Glycerone phosphate + D-Erythrose 4-phosphate (R01829, EC 4.1.2.13). Catalysed by fructose-bisphosphate aldolase, class I: Jann_1693; fructose-bisphosphate aldolase, class II: Jann_1417.
9) From the product of step 7: D-Erythrose 4-phosphate + D-Fructose 6-phosphate => Sedoheptulose 7-phosphate + D-Glyceraldehyde 3-phosphate. Sedoheptulose 7-phosphate + D-Glyceraldehyde 3-phosphate <=> D-Erythrose 4-phosphate + D-Fructose 6-phosphate (R08575, EC 2.2.1.2). Catalysed by transaldolase: Jann_1032.
10) From the product of step 8: Sedoheptulose 1,7-bisphosphate => Sedoheptulose 7-phosphate. Sedoheptulose 1,7-bisphosphate + H2O <=> Sedoheptulose 7-phosphate + Orthophosphate (R01845, EC 3.1.3.11, 3.1.3.37). Catalysed by fructose-1,6-bisphosphatase II / sedoheptulose-1,7-bisphosphatase: Jann_3000.
11) Sedoheptulose 7-phosphate + D-Glyceraldehyde 3-phosphate <=> D-Ribose 5-phosphate + D-Xylulose 5-phosphate (R01641, EC 2.2.1.1). Catalysed by transketolase: Jann_1700.
12) D-Ribose 5-phosphate <=> D-Ribulose 5-phosphate (R01056, EC 5.3.1.6). Catalysed by ribose 5-phosphate isomerase A: Jann_3175.
13) From the product of step 11: D-Xylulose 5-phosphate => D-Ribulose 5-phosphate. D-Ribulose 5-phosphate <=> D-Xylulose 5-phosphate (R01529, EC 5.1.3.1). Catalysed by ribulose-phosphate 3-epimerase: Jann_0790.
14) D-Ribulose 5-phosphate => D-Ribulose 1,5-bisphosphate. Reaction R01523. No gene is listed for this step.

[Further reactions]
* Oxaloacetate => (S)-Malate. (S)-Malate + NAD+ <=> Oxaloacetate + NADH + H+ (R00342, EC 1.1.1.37). Catalysed by malate dehydrogenase: Jann_0818.
* Oxaloacetate => Phosphoenolpyruvate. ATP + Oxaloacetate <=> ADP + Phosphoenolpyruvate + CO2 (R00341, EC 4.1.1.49). Catalysed by phosphoenolpyruvate carboxykinase (ATP): Jann_0535.

[Modules complete in this genome]
* CAM (Crassulacean acid metabolism), light (M00169)
